Organism: Setaria italica
Source: MapMan bin assignment (PLAZA 5.0)

Phosphatidylinositol 3-kinase component VPS34/PI3K (2):
Seita.6G091400, Seita.6G101600

Regulatory component VPS30/ATG6 (2):
Seita.5G272100 Seita.5G434000

Auxiliary ATG6-stability component TRAF1 (3):
Seita.3G375900, Seita.5G337300, Seita.3G185200

Regulatory kinase component VPS15 (1):
Seita.1G351600

Complex-I component ATG14 (2):
Seita.1G367000, Seita.2G397000

Complex-II component VPS38/UVRAG (3):
Seita.3G196900, Seita.7G309300, Seita.8G005000

MapMan bin: Protein homeostasis > autophagy > nucleation complexes
Identifier: 19.3.2
Parent bin: Protein homeostasis > autophagy
Child terms with annotated genes: Protein homeostasis > autophagy > nucleation complexes > phosphatidylinositol 3-kinase component VPS34/PI3K (2); Protein homeostasis > autophagy > nucleation complexes > regulatory component VPS30/ATG6 (2); Protein homeostasis > autophagy > nucleation complexes > auxiliary ATG6-stability component TRAF1 (3); Protein homeostasis > autophagy > nucleation complexes > regulatory kinase component VPS15 (1); Protein homeostasis > autophagy > nucleation complexes > complex-I component ATG14 (2); Protein homeostasis > autophagy > nucleation complexes > complex-II component VPS38/UVRAG (3)
